A KEGG organism pathway
Organism: Rickettsia sp. MEAM1 (Bemisia tabaci) (Prokaryotes > Bacteria > Alphaproteobacteria > Rickettsia)
Derived from the reference map by orthology, which does not show that the pathway is active here.
Only part of this genome's gene assignments is listed here.

## Reactions
3,4-Dihydroxybenzoate => 3-Carboxy-cis,cis-muconate. 3,4-Dihydroxybenzoate + Oxygen <=> 3-Carboxy-cis,cis-muconate (R01631, EC 1.13.11.3). Catalysed by protocatechuate 3,4-dioxygenase, beta subunit: BA173_03230.
Acetoacetyl-CoA => Acetyl-CoA. 2 Acetyl-CoA <=> CoA + Acetoacetyl-CoA (R00238, EC 2.3.1.9). Catalysed by acetyl-CoA C-acetyltransferase: BA173_03780.

The pathway described above: Benzoate degradation - Rickettsia sp. MEAM1 (Bemisia tabaci)
KEGG pathway ric00362
Class: Metabolism > Xenobiotics biodegradation and metabolism
